# beta-Alanine metabolism - Bernardetia aquimarina
KEGG pathway ber00410
Organism: Bernardetia aquimarina (Prokaryotes > Bacteria > Bacteroidota > Bernardetia)
Genes are placed on KEGG's reference pathway by orthology. The organism may not use every step.
Only part of this genome's gene assignments is listed here.
Class: Metabolism > Metabolism of other amino acids

## Reactions
  beta-Alanine => Pantothenate. ATP + (R)-Pantoate + beta-Alanine <=> AMP + Diphosphate + Pantothenate (R02473, EC 6.3.2.1). Catalysed by pantoate--beta-alanine ligase: panC (ACE193_22395).
  L-Aspartate => beta-Alanine. L-Aspartate <=> beta-Alanine + CO2 (R00489, EC 4.1.1.11). Catalysed by aspartate 1-decarboxylase: panD (ACE193_22390).
